Menaquinone biosynthesis in Zophobihabitans entericus IPMB12

Genome GCF_011745665.1 (Gammaproteobacteria); 5 of 12 orthologous groups present.

- MenH, 2-succinyl-6-hydroxy-2,4-cyclohexadiene-1-carboxylate synthase (COG0596; EC 4.2.99.20): IPMB12_RS06345 (WP_166916057.1, 270 aa), IPMB12_RS06795 (WP_166916219.1, 303 aa)
  5-enolpyruvoyl-6-hydroxy-2-succinyl-cyclohex-3-ene-1-carboxylate = (1R,6R)-6-hydroxy-2-succinyl-cyclohexa-2,4-diene-1-carboxylate + pyruvate
- MenE/FadK, O-succinylbenzoic acid-CoA ligase (COG0318; EC 6.2.1.26): IPMB12_RS07310 (WP_166916387.1, 715 aa)
  2-succinylbenzoate + ATP + CoA = 2-succinylbenzoyl-CoA + AMP + diphosphate
- FadM, 1,4-dihydroxy-2-naphthoyl-CoA hydrolase (COG0824; EC 3.1.2.28): IPMB12_RS07970 (WP_166916623.1, 131 aa)
  1,4-dihydroxy-2-naphthoyl-CoA + H2O = 1,4-dihydroxy-2-naphthoate + CoA + H(+)
- MenA, 1,4-dihydroxy-2-naphthoate polyprenyltransferase (COG1575; EC 2.5.1.74): IPMB12_RS03475 (WP_166914985.1, 302 aa)
  an all-trans-polyprenyl diphosphate + 1,4-dihydroxy-2-naphthoate + H(+) = a 2-demethylmenaquinol + CO2 + diphosphate
- MtnN, Futalosine hydrolase (COG0775; EC 3.2.2.26): IPMB12_RS09565 (WP_166917147.1, 233 aa)
  futalosine + H2O = dehypoxanthine futalosine + hypoxanthine
Not found in this genome: MenF (COG1169), MenD (COG1165), MenC (COG1441), MenB (COG0447), MqnA (COG1427), Add (COG1816), MqnD (COG2107)
